Organism: Rosa multiflora
Source: RmultifloraCyc enzyme list, placed on PMN pathways by enzyme name (computationally predicted pathway/genome database)

Steps:
1. α-D-glucose 6-phosphate <=> β-D-glucose 6-phosphate (EC 5.1.3.15; spontaneous)
   enzyme: D-glucose 6-phosphate 1-epimerase, encoded by RMU_SC0006314.1_G000006, RMU_SC0001609.1_G000023, RMU_SC0002141.1_G000020, RMU_SC0007698.1_G000005, RMU_SC0010885.1_G000002, RMU_SC0004591.1_G000012, RMU_SSC0000078.1_G000016
2. UDP-α-D-glucose + diphosphate <=> α-D-glucopyranose 1-phosphate + UTP + H+ (EC 2.7.7.64, 2.7.7.9)
   no enzyme is linked to this step in the database
3. β-D-fructofuranose 6-phosphate <=> α-D-glucose 6-phosphate (EC 5.3.1.9)
   enzyme: glucose-6-phosphate isomerase, encoded by RMU_SC0017098.1_G000002, RMU_SC0006254.1_G000001, RMU_SC0006438.1_G000001, RMU_SC0006438.1_G000006, RMU_SC0006438.1_G000007, RMU_SC0028447.1_G000001, RMU_SC0002923.1_G000043, RMU_SC0002923.1_G000049, RMU_SC0008947.1_G000010, RMU_SC0003168.1_G000001
4. D-glucopyranose 6-phosphate <=> α-D-glucopyranose 1-phosphate (EC 5.4.2.2)
   enzyme: phosphoglucomutase, encoded by RMU_SC0013960.1_G000003, RMU_SSC0000486.1_G000028, RMU_SC0001118.1_G000028, RMU_CO8034156.1_G000001, RMU_SC0004027.1_G000011, RMU_CO8340765.1_G000001, RMU_SSC0000116.1_G000052, RMU_SSC0000388.1_G000063
5. H+ + α-D-glucopyranose 1-phosphate + ATP => ADP-α-D-glucose + diphosphate (EC 2.7.7.27)
   enzyme: glucose-1-phosphate adenylyltransferase, encoded by RMU_SC0014417.1_G000012, RMU_SC0004144.1_G000003, RMU_SC0012066.1_G000006, RMU_SC0004967.1_G000006, RMU_SSC0000216.1_G000001, RMU_CO8406699.1_G000001
6. ADP-α-D-glucose + a (1→4)-α-D-glucan => ADP + a (1→4)-α-D-glucan (EC 2.4.1.21)
   enzyme: glycogen synthase, encoded by RMU_CO8500739.1_G000001, RMU_SC0017151.1_G000001, RMU_SC0017152.1_G000001, RMU_SC0000332.1_G000062, RMU_SC0027285.1_G000001, RMU_SC0027286.1_G000001, RMU_SC0001733.1_G000001, RMU_SC0003354.1_G000016, RMU_SC0003822.1_G000027, RMU_SC0004521.1_G000017, RMU_SC0013603.1_G000004
7. a (1→4)-α-D-glucan => a (1,6)-α-D-glucosyl-(1,4)-α-glucan (EC 2.4.1.18)
   enzyme: 1,4-alpha-glucan branching enzyme, encoded by RMU_SC0001096.1_G000015, RMU_SC0002848.1_G000016, RMU_CO8370739.1_G000001, RMU_SSC0000218.1_G000037, RMU_SSC0000416.1_G000003
8. n (1,6)-α-D-glucosyl-(1,4)-α-glucan + n H2O => n maltooligosaccharide + n (1,6)-α-D-glucosyl-(1,4)-α-glucan (EC 3.2.1.68)
   enzyme: Isoamylase, encoded by RMU_SC0020611.1_G000004, RMU_SC0031277.1_G000001, RMU_SC0032626.1_G000001, RMU_SC0002226.1_G000007, RMU_CO7977988.1_G000001, RMU_SSC0000049.1_G000006, RMU_SC0013706.1_G000001
9. n (1,6)-α-D-glucosyl-(1,4)-α-glucan => n amylopectin (location: chloroplast stroma)
   no enzyme is linked to this step in the database
10. ADP-α-D-glucose + n (1→4)-α-D-glucan => ADP + n α-amylose (EC 2.4.1.242)
   no enzyme is linked to this step in the database
   follows step 6
11. n α-amylose => n amylopectin (EC 2.4.1.18)
   no enzyme is linked to this step in the database
12. n amylopectin + α-amylose => n starch
   no enzyme is linked to this step in the database
   follows step 10, 9
13. sucrose + H2O => β-D-fructofuranose + D-glucopyranose (EC 3.2.1.26, 3.2.1.48)
   no enzyme is linked to this step in the database
14. D-glucopyranose + ATP => D-glucopyranose 6-phosphate + ADP + H+ (EC 2.7.1.1, 2.7.1.2)
   enzyme: hexokinase, encoded by RMU_SSC0000460.1_G000004, RMU_SC0017125.1_G000004, RMU_SC0042457.1_G000001, RMU_CO8020996.1_G000001, RMU_SC0003342.1_G000014, RMU_SC0009216.1_G000003, RMU_SC0009897.1_G000011, RMU_CO8294221.1_G000001, RMU_CO8362637.1_G000001, RMU_CO8398525.1_G000001, RMU_SSC0000255.1_G000022
   enzyme: glucokinase, encoded by RMU_SC0000332.1_G000047
15. β-D-fructofuranose + ATP => H+ + β-D-fructofuranose 6-phosphate + ADP (EC 2.7.1.4)
   enzyme: fructokinase, encoded by RMU_SC0000061.1_G000037, RMU_SC0000278.1_G000022, RMU_SC0017125.1_G000004, RMU_SC0000332.1_G000047, RMU_SC0000353.1_G000006, RMU_SC0006234.1_G000016, RMU_SC0000828.1_G000020, RMU_SC0000853.1_G000003, RMU_SC0006492.1_G000020, RMU_SC0001144.1_G000004, RMU_SC0025697.1_G000002, RMU_SC0007538.1_G000008, RMU_SC0031032.1_G000001, RMU_SC0042457.1_G000001, RMU_SC0002774.1_G000008, RMU_SC0009216.1_G000003, RMU_SC0010033.1_G000004, RMU_SC0010338.1_G000012, RMU_CO8334337.1_G000001, RMU_CO8350635.1_G000001, RMU_SSC0000116.1_G000056, RMU_CO8398525.1_G000001, RMU_SSC0000261.1_G000007, RMU_SSC0000261.1_G000008, RMU_SSC0000261.1_G000019
   follows step 13

Genes (86): RMU_SC0006314.1_G000006, RMU_SC0001609.1_G000023, RMU_SC0002141.1_G000020, RMU_SC0007698.1_G000005, RMU_SC0010885.1_G000002, RMU_SC0004591.1_G000012, RMU_SSC0000078.1_G000016, RMU_SC0017098.1_G000002, RMU_SC0006254.1_G000001, RMU_SC0006438.1_G000001, RMU_SC0006438.1_G000006, RMU_SC0006438.1_G000007, RMU_SC0028447.1_G000001, RMU_SC0002923.1_G000043, RMU_SC0002923.1_G000049, RMU_SC0008947.1_G000010, RMU_SC0003168.1_G000001, RMU_SC0013960.1_G000003, RMU_SSC0000486.1_G000028, RMU_SC0001118.1_G000028, RMU_CO8034156.1_G000001, RMU_SC0004027.1_G000011, RMU_CO8340765.1_G000001, RMU_SSC0000116.1_G000052, RMU_SSC0000388.1_G000063, RMU_SC0014417.1_G000012, RMU_SC0004144.1_G000003, RMU_SC0012066.1_G000006, RMU_SC0004967.1_G000006, RMU_SSC0000216.1_G000001, RMU_CO8406699.1_G000001, RMU_CO8500739.1_G000001, RMU_SC0017151.1_G000001, RMU_SC0017152.1_G000001, RMU_SC0000332.1_G000062, RMU_SC0027285.1_G000001, RMU_SC0027286.1_G000001, RMU_SC0001733.1_G000001, RMU_SC0003354.1_G000016, RMU_SC0003822.1_G000027, RMU_SC0004521.1_G000017, RMU_SC0013603.1_G000004, RMU_SC0001096.1_G000015, RMU_SC0002848.1_G000016, RMU_CO8370739.1_G000001, RMU_SSC0000218.1_G000037, RMU_SSC0000416.1_G000003, RMU_SC0020611.1_G000004, RMU_SC0031277.1_G000001, RMU_SC0032626.1_G000001, RMU_SC0002226.1_G000007, RMU_CO7977988.1_G000001, RMU_SSC0000049.1_G000006, RMU_SC0013706.1_G000001, RMU_SSC0000460.1_G000004, RMU_SC0017125.1_G000004, RMU_SC0000332.1_G000047, RMU_SC0042457.1_G000001, RMU_CO8020996.1_G000001, RMU_SC0003342.1_G000014, RMU_SC0009216.1_G000003, RMU_SC0009897.1_G000011, RMU_CO8294221.1_G000001, RMU_CO8362637.1_G000001, RMU_CO8398525.1_G000001, RMU_SSC0000255.1_G000022, RMU_SC0000061.1_G000037, RMU_SC0000278.1_G000022, RMU_SC0000353.1_G000006, RMU_SC0006234.1_G000016, RMU_SC0000828.1_G000020, RMU_SC0000853.1_G000003, RMU_SC0006492.1_G000020, RMU_SC0001144.1_G000004, RMU_SC0025697.1_G000002, RMU_SC0007538.1_G000008, RMU_SC0031032.1_G000001, RMU_SC0002774.1_G000008, RMU_SC0010033.1_G000004, RMU_SC0010338.1_G000012, RMU_CO8334337.1_G000001, RMU_CO8350635.1_G000001, RMU_SSC0000116.1_G000056, RMU_SSC0000261.1_G000007, RMU_SSC0000261.1_G000008, RMU_SSC0000261.1_G000019

Pathway name: superpathway of sucrose and starch metabolism I (non-photosynthetic tissue)

Identifier: PWYQT-4466
Sub-pathways: starch biosynthesis; sucrose degradation III (sucrose invertase)
Evidence in the reference record: computational
